# MBTPS2
Organism: Homo sapiens
Evidence: text mining, prediction, high-throughput screens or automatic expansion of pathway diagrams; not curated as such by hand
Identifier: O43462
Protein name: Membrane-bound transcription factor site-2 protease

Text-mined or predicted regulation:
- ATF6 (Cyclic AMP-dependent transcription factor ATF-6 alpha) induces transcription of MBTPS2 [ExTRI; PMID 17307147, 21355074]
- NFKB1 (Nuclear factor NF-kappa-B p105 subunit) induces transcription of MBTPS2 [ExTRI; PMID 17307147]
- Transcription factors without a cited paper, each regulates transcription of MBTPS2: CEBPA, E2F1, FOXA1, HNF4A, MITF [PAZAR, DoRothEA confidence D]; ETS1, GATA3 [JASPAR, PAZAR, DoRothEA confidence C]; GABPA [ENCODE-proximal]; STAT1 [ARACNe-GTEx, PAZAR, DoRothEA confidence D]